One subsystem of EMBL GEMs Turneriella parva DSM 21527, a genome-scale metabolic model of Turneriella parva DSM 21527: 123 reactions and 22 genes.
The model file names no subsystems; reactions are grouped by the subsystem or pathway that their identifiers have in BiGG, VMH, KEGG or MetaCyc, so a group may be only a fragment of its pathway.

1. Acyl-(acyl carrier protein):phosphate acyltransferase (C12:0)
   Dodecanoyl-ACP (n-C12:0ACP) + H+ + Phosphate => Acyl carrier protein + Dodecanoly-phosphate (n-C12:0)  (cytosol)
   Genes: WP_014803793.1

2. Acyl-phosphate:glycerol-3-phosphate acyltransferase (C12:0)
   Dodecanoly-phosphate (n-C12:0) + Glycerol 3-phosphate => 1-dodecanoyl-sn-glycerol 3-phosphate + H+ + Phosphate  (cytosol)
   Genes: WP_014801350.1

3. 1-tetradecanoyl-sn-glycerol 3-phosphate O-acyltransferase (n-C12:0), EC 2.3.1.51
   1-dodecanoyl-sn-glycerol 3-phosphate + Dodecanoyl-ACP (n-C12:0ACP) => Acyl carrier protein + 1,2-didodecanoyl-sn-glycerol 3-phosphate  (cytosol)
   Genes: WP_014802109.1 or WP_014804942.1 or WP_083847742.1

4. CDP-diacylglycerol synthetase (n-C12:0), EC 2.7.7.41
   CTP + H+ + 1,2-didodecanoyl-sn-glycerol 3-phosphate => CDP-1,2-didodecanoylglycerol + Diphosphate  (cytosol)
   Genes: WP_014803355.1 or WP_014804768.1

5. Phosphatidylglycerol synthase (n-C12:0), EC 2.7.8.5
   CDP-1,2-didodecanoylglycerol + Glycerol 3-phosphate => CMP + H+ + Phosphatidylglycerophosphate (didodecanoyl, n-C12:0)  (cytosol)
   Genes: WP_014803229.1

6. Phosphatidylglycerol phosphate phosphatase (n-C14:0), EC 3.1.3.27
   H2O + Phosphatidylglycerophosphate (didodecanoyl, n-C12:0) => Phosphatidylglycerol (didodecanoyl, n-C12:0) + Phosphate  (cytosol)
   Genes: WP_053332077.1

7. Phosphatidylserine syntase (n-C12:0), EC 2.7.8.8
   CDP-1,2-didodecanoylglycerol + L-Serine => CMP + H+ + Phosphatidylserine (didodecanoyl, n-C12:0)  (cytosol)
   Genes: WP_014804766.1

8. Phosphatidylserine decarboxylase (n-C12:0), EC 4.1.1.65
   H+ + Phosphatidylserine (didodecanoyl, n-C12:0) => CO2 + Phosphatidylethanolamine (didodecanoyl, n-C12:0)  (cytosol)
   Genes: WP_014804160.1

9. Acylphosphatase (C12:0)
   Dodecanoly-phosphate (n-C12:0) + H2O => Dodecanoate (n-C12:0) + 2 H+ + Phosphate  (cytosol)
   Genes: WP_086014109.1

10. Acyl-(acyl carrier protein):phosphate acyltransferase (C14:0)
   H+ + Myristoyl-ACP (n-C14:0ACP) + Phosphate => Acyl carrier protein + Tetradecanoyl-phosphate (n-C14:0)  (cytosol)
   Genes: WP_014803793.1

11. Acyl-phosphate:glycerol-3-phosphate acyltransferase (C14:0)
   Glycerol 3-phosphate + Tetradecanoyl-phosphate (n-C14:0) => 1-tetradecanoyl-sn-glycerol 3-phosphate + H+ + Phosphate  (cytosol)
   Genes: WP_014801350.1

12. 1-tetradecanoyl-sn-glycerol 3-phosphate O-acyltransferase (n-C14:0), EC 2.3.1.51
   1-tetradecanoyl-sn-glycerol 3-phosphate + Myristoyl-ACP (n-C14:0ACP) => Acyl carrier protein + 1,2-ditetradecanoyl-sn-glycerol 3-phosphate  (cytosol)
   Genes: WP_014802109.1 or WP_014804942.1 or WP_083847742.1

13. CDP-diacylglycerol synthetase (n-C14:0), EC 2.7.7.41
   CTP + H+ + 1,2-ditetradecanoyl-sn-glycerol 3-phosphate => CDP-1,2-ditetradecanoylglycerol + Diphosphate  (cytosol)
   Genes: WP_014803355.1 or WP_014804768.1

14. Phosphatidylglycerol synthase (n-C14:0)
   CDP-1,2-ditetradecanoylglycerol + Glycerol 3-phosphate => CMP + H+ + Phosphatidylglycerophosphate (ditetradecanoyl, n-C14:0)  (cytosol)
   Genes: WP_014803229.1

15. Phosphatidylglycerol phosphate phosphatase (n-C14:0)
   H2O + Phosphatidylglycerophosphate (ditetradecanoyl, n-C14:0) => Phosphatidylglycerol (ditetradecanoyl, n-C14:0) + Phosphate  (cytosol)
   Genes: WP_053332077.1

16. Phosphatidylserine syntase (n-C14:0)
   CDP-1,2-ditetradecanoylglycerol + L-Serine => CMP + H+ + Phosphatidylserine (ditetradecanoyl, n-C14:0)  (cytosol)
   Genes: WP_014804766.1

17. Phosphatidylserine decarboxylase (n-C14:0)
   H+ + Phosphatidylserine (ditetradecanoyl, n-C14:0) => CO2 + Phosphatidylethanolamine (ditetradecanoyl, n-C14:0)  (cytosol)
   Genes: WP_014804160.1

18. Acylphosphatase (C14:0)
   H2O + Tetradecanoyl-phosphate (n-C14:0) => 2 H+ + Phosphate + Tetradecanoate (n-C14:0)  (cytosol)
   Genes: WP_086014109.1

19. Acyl-(acyl carrier protein):phosphate acyltransferase (C14:1)
   H+ + Phosphate + Cis-tetradec-7-enoyl-[acyl-carrier protein] (n-C14:1) => Acyl carrier protein + Tetradecanoyl-phosphate (n-C14:1)  (cytosol)
   Genes: WP_014803793.1

20. Acyl-phosphate:glycerol-3-phosphate acyltransferase (C14:1)
   Glycerol 3-phosphate + Tetradecanoyl-phosphate (n-C14:1) => 1-tetradec-7-enoyl-sn-glycerol 3-phosphate + H+ + Phosphate  (cytosol)
   Genes: WP_014801350.1

21. 1-tetradec-7-enoyl-sn-glycerol 3-phosphate O-acyltransferase (n-C14:1), EC 2.3.1.51
   1-tetradec-7-enoyl-sn-glycerol 3-phosphate + Cis-tetradec-7-enoyl-[acyl-carrier protein] (n-C14:1) => Acyl carrier protein + 1,2-ditetradec-7-enoyl-sn-glycerol 3-phosphate  (cytosol)
   Genes: WP_014804942.1 or WP_083847742.1

22. CDP-diacylglycerol synthetase (n-C14:1), EC 2.7.7.41
   CTP + H+ + 1,2-ditetradec-7-enoyl-sn-glycerol 3-phosphate => CDP-1,2-ditetradec-7-enoylglycerol + Diphosphate  (cytosol)
   Genes: WP_014803355.1

23. Phosphatidylglycerol synthase (n-C14:1)
   CDP-1,2-ditetradec-7-enoylglycerol + Glycerol 3-phosphate => CMP + H+ + Phosphatidylglycerophosphate (ditetradec-7-enoyl, n-C14:1)  (cytosol)
   Genes: WP_014803229.1

24. Phosphatidylglycerol phosphate phosphatase (n-C14:1)
   H2O + Phosphatidylglycerophosphate (ditetradec-7-enoyl, n-C14:1) => Phosphatidylglycerol (ditetradec-7-enoyl, n-C14:1) + Phosphate  (cytosol)
   Genes: WP_053332077.1

25. Phosphatidylserine syntase (n-C14:1)
   CDP-1,2-ditetradec-7-enoylglycerol + L-Serine => CMP + H+ + Phosphatidylserine (ditetradec-7-enoyl, n-C14:1)  (cytosol)
   Genes: WP_014804766.1

26. Phosphatidylserine decarboxylase (n-C14:1)
   H+ + Phosphatidylserine (ditetradec-7-enoyl, n-C14:1) => CO2 + Phosphatidylethanolamine (ditetradec-7-enoyl, n-C14:1)  (cytosol)
   Genes: WP_014804160.1

27. Acylphosphatase (C14:1)
   H2O + Tetradecanoyl-phosphate (n-C14:1) => 2 H+ + Phosphate + Tetradecenoate (n-C14:1)  (cytosol)
   Genes: WP_086014109.1

28. Acyl-(acyl carrier protein):phosphate acyltransferase (C16:0)
   H+ + Palmitoyl-ACP (n-C16:0ACP) + Phosphate => Acyl carrier protein + Hexadecanoyl-phosphate (n-C16:0)  (cytosol)
   Genes: WP_014803793.1

29. Acyl-phosphate:glycerol-3-phosphate acyltransferase (C16:0)
   Glycerol 3-phosphate + Hexadecanoyl-phosphate (n-C16:0) => 1-hexadecanoyl-sn-glycerol 3-phosphate + H+ + Phosphate  (cytosol)
   Genes: WP_014801350.1

30. 1-hexadecanoyl-sn-glycerol 3-phosphate O-acyltransferase (n-C16:0), EC 2.3.1.51
   1-hexadecanoyl-sn-glycerol 3-phosphate + Palmitoyl-ACP (n-C16:0ACP) => Acyl carrier protein + 1,2-dihexadecanoyl-sn-glycerol 3-phosphate  (cytosol)
   Genes: WP_014802109.1 or WP_014804942.1 or WP_083847674.1 or WP_083847742.1

31. CDP-diacylglycerol synthetase (n-C16:0), EC 2.7.7.41
   CTP + H+ + 1,2-dihexadecanoyl-sn-glycerol 3-phosphate => CDP-1,2-dihexadecanoylglycerol + Diphosphate  (cytosol)
   Genes: WP_014803355.1 or WP_014804768.1

32. Phosphatidylglycerol synthase (n-C16:0), EC 2.7.8.5
   CDP-1,2-dihexadecanoylglycerol + Glycerol 3-phosphate => CMP + H+ + Phosphatidylglycerophosphate (dihexadecanoyl, n-C16:0)  (cytosol)
   Genes: WP_014803229.1 or WP_014804979.1

33. Phosphatidylglycerol phosphate phosphatase (n-C16:0), EC 3.1.3.27
   H2O + Phosphatidylglycerophosphate (dihexadecanoyl, n-C16:0) => Phosphatidylglycerol (dihexadecanoyl, n-C16:0) + Phosphate  (cytosol)
   Genes: WP_053332077.1

34. Phosphatidylserine syntase (n-C16:0), EC 2.7.8.8
   CDP-1,2-dihexadecanoylglycerol + L-Serine => CMP + H+ + Phosphatidylserine (dihexadecanoyl, n-C16:0)  (cytosol)
   Genes: WP_014804766.1

35. Phosphatidylserine decarboxylase (n-C16:0), EC 4.1.1.65
   H+ + Phosphatidylserine (dihexadecanoyl, n-C16:0) => CO2 + Phosphatidylethanolamine (dihexadecanoyl, n-C16:0)  (cytosol)
   Genes: WP_014804160.1

36. Acylphosphatase (C16:0)
   H2O + Hexadecanoyl-phosphate (n-C16:0) => 2 H+ + Hexadecanoate (n-C16:0) + Phosphate  (cytosol)
   Genes: WP_086014109.1

37. Acyl-(acyl carrier protein):phosphate acyltransferase (C16:1)
   H+ + Cis-hexadec-9-enoyl-[acyl-carrier protein] (n-C16:1) + Phosphate => Acyl carrier protein + Hexadecanoyl-phosphate (n-C16:1)  (cytosol)
   Genes: WP_014803793.1

38. Acyl-phosphate:glycerol-3-phosphate acyltransferase (C16:1)
   Glycerol 3-phosphate + Hexadecanoyl-phosphate (n-C16:1) => 1-hexadec-9-enoyl-sn-glycerol 3-phosphate + H+ + Phosphate  (cytosol)
   Genes: WP_014801350.1

39. 1-hexadec-7-enoyl-sn-glycerol 3-phosphate O-acyltransferase (n-C16:1), EC 2.3.1.51
   1-hexadec-9-enoyl-sn-glycerol 3-phosphate + Cis-hexadec-9-enoyl-[acyl-carrier protein] (n-C16:1) => Acyl carrier protein + 1,2-dihexadec-9-enoyl-sn-glycerol 3-phosphate  (cytosol)
   Genes: WP_014802109.1 or WP_014804942.1 or WP_083847742.1

40. CDP-diacylglycerol synthetase (n-C16:1), EC 2.7.7.41
   CTP + H+ + 1,2-dihexadec-9-enoyl-sn-glycerol 3-phosphate => CDP-1,2-dihexadec-9-enoylglycerol + Diphosphate  (cytosol)
   Genes: WP_014803355.1 or WP_014804768.1

41. Phosphatidylglycerol synthase (n-C16:1), EC 2.7.8.5
   CDP-1,2-dihexadec-9-enoylglycerol + Glycerol 3-phosphate => CMP + H+ + Phosphatidylglycerophosphate (dihexadec-9-enoyl, n-C16:1)  (cytosol)
   Genes: WP_014803229.1 or WP_014804979.1

42. Phosphatidylglycerol phosphate phosphatase (n-C16:1), EC 3.1.3.27
   H2O + Phosphatidylglycerophosphate (dihexadec-9-enoyl, n-C16:1) => Phosphatidylglycerol (dihexadec-9-enoyl, n-C16:1) + Phosphate  (cytosol)
   Genes: WP_053332077.1

43. Phosphatidylserine syntase (n-C16:1), EC 2.7.8.8
   CDP-1,2-dihexadec-9-enoylglycerol + L-Serine => CMP + H+ + Phosphatidylserine (dihexadec-9-enoyl, n-C16:1)  (cytosol)
   Genes: WP_014804766.1

44. Phosphatidylserine decarboxylase (n-C16:1), EC 4.1.1.65
   H+ + Phosphatidylserine (dihexadec-9-enoyl, n-C16:1) => CO2 + Phosphatidylethanolamine (dihexadec-9enoyl, n-C16:1)  (cytosol)
   Genes: WP_014804160.1

45. Acylphosphatase (C16:1)
   H2O + Hexadecanoyl-phosphate (n-C16:1) => 2 H+ + Hexadecenoate (n-C16:1) + Phosphate  (cytosol)
   Genes: WP_086014109.1

46. Acyl-(acyl carrier protein):phosphate acyltransferase (C18:0)
   H+ + Octadecanoyl-ACP (n-C18:0ACP) + Phosphate => Acyl carrier protein + Octadecanoyl-phosphate (n-C18:0)  (cytosol)
   Genes: WP_014803793.1

47. Acyl-phosphate:glycerol-3-phosphate acyltransferase (C18:0)
   Glycerol 3-phosphate + Octadecanoyl-phosphate (n-C18:0) => 1-octadecanoyl-sn-glycerol 3-phosphate + H+ + Phosphate  (cytosol)
   Genes: WP_014801350.1

48. 1-octadecanoyl-sn-glycerol 3-phosphate O-acyltransferase (n-C18:0), EC 2.3.1.51
   1-octadecanoyl-sn-glycerol 3-phosphate + Octadecanoyl-ACP (n-C18:0ACP) => Acyl carrier protein + 1,2-dioctadecanoyl-sn-glycerol 3-phosphate  (cytosol)
   Genes: WP_014802109.1 or WP_014804942.1 or WP_083847742.1

49. CDP-diacylglycerol synthetase (n-C18:0), EC 2.7.7.41
   CTP + H+ + 1,2-dioctadecanoyl-sn-glycerol 3-phosphate => CDP-1,2-dioctadecanoylglycerol + Diphosphate  (cytosol)
   Genes: WP_014803355.1 or WP_014804768.1

50. Phosphatidylglycerol synthase (n-C18:0), EC 2.7.8.5
   CDP-1,2-dioctadecanoylglycerol + Glycerol 3-phosphate => CMP + H+ + Phosphatidylglycerophosphate (dioctadecanoyl, n-C18:0)  (cytosol)
   Genes: WP_014803229.1 or WP_014804979.1

51. Phosphatidylglycerol phosphate phosphatase (n-C18:0), EC 3.1.3.27
   H2O + Phosphatidylglycerophosphate (dioctadecanoyl, n-C18:0) => Phosphatidylglycerol (dioctadecanoyl, n-C18:0) + Phosphate  (cytosol)
   Genes: WP_053332077.1

52. Phosphatidylserine syntase (n-C18:0), EC 2.7.8.8
   CDP-1,2-dioctadecanoylglycerol + L-Serine => CMP + H+ + Phosphatidylserine (dioctadecanoyl, n-C18:0)  (cytosol)
   Genes: WP_014804766.1

53. Phosphatidylserine decarboxylase (n-C18:0), EC 4.1.1.65
   H+ + Phosphatidylserine (dioctadecanoyl, n-C18:0) => CO2 + Phosphatidylethanolamine (dioctadecanoyl, n-C18:0)  (cytosol)
   Genes: WP_014804160.1

54. Acylphosphatase (C18:0)
   H2O + Octadecanoyl-phosphate (n-C18:0) => 2 H+ + Octadecanoate (n-C18:0) + Phosphate  (cytosol)
   Genes: WP_086014109.1

55. Acyl-(acyl carrier protein):phosphate acyltransferase (C18:1)
   H+ + Cis-octadec-11-enoyl-[acyl-carrier protein] (n-C18:1) + Phosphate => Acyl carrier protein + Octadecanoyl-phosphate (n-C18:1)  (cytosol)
   Genes: WP_014803793.1

56. Acyl-phosphate:glycerol-3-phosphate acyltransferase (C18:1)
   Glycerol 3-phosphate + Octadecanoyl-phosphate (n-C18:1) => 1-octadec-11-enoyl-sn-glycerol 3-phosphate + H+ + Phosphate  (cytosol)
   Genes: WP_014801350.1

57. 1-octadec-7-enoyl-sn-glycerol 3-phosphate O-acyltransferase (n-C18:1), EC 2.3.1.51
   1-octadec-11-enoyl-sn-glycerol 3-phosphate + Cis-octadec-11-enoyl-[acyl-carrier protein] (n-C18:1) => Acyl carrier protein + 1,2-dioctadec-11-enoyl-sn-glycerol 3-phosphate  (cytosol)
   Genes: WP_014802109.1 or WP_014804942.1 or WP_083847742.1

58. CDP-diacylglycerol synthetase (n-C18:1), EC 2.7.7.41
   CTP + H+ + 1,2-dioctadec-11-enoyl-sn-glycerol 3-phosphate => CDP-1,2-dioctadec-11-enoylglycerol + Diphosphate  (cytosol)
   Genes: WP_014803355.1 or WP_014804768.1

59. Phosphatidylglycerol synthase (n-C18:1), EC 2.7.8.5
   CDP-1,2-dioctadec-11-enoylglycerol + Glycerol 3-phosphate => CMP + H+ + Phosphatidylglycerophosphate (dioctadec-11-enoyl, n-C18:1)  (cytosol)
   Genes: WP_014803229.1 or WP_014804979.1

60. Phosphatidylglycerol phosphate phosphatase (n-C18:1), EC 3.1.3.27
   H2O + Phosphatidylglycerophosphate (dioctadec-11-enoyl, n-C18:1) => Phosphatidylglycerol (dioctadec-11-enoyl, n-C18:1) + Phosphate  (cytosol)
   Genes: WP_053332077.1

61. Phosphatidylserine syntase (n-C18:1), EC 2.7.8.8
   CDP-1,2-dioctadec-11-enoylglycerol + L-Serine => CMP + H+ + Phosphatidylserine (dioctadec-11-enoyl, n-C18:1)  (cytosol)
   Genes: WP_014804766.1

62. Phosphatidylserine decarboxylase (n-C18:1), EC 4.1.1.65
   H+ + Phosphatidylserine (dioctadec-11-enoyl, n-C18:1) => CO2 + Phosphatidylethanolamine (dioctadec-11-enoyl, n-C18:1)  (cytosol)
   Genes: WP_014804160.1

63. Acylphosphatase (C18:1)
   H2O + Octadecanoyl-phosphate (n-C18:1) => 2 H+ + Octadecenoate (n-C18:1) + Phosphate  (cytosol)
   Genes: WP_086014109.1

64. Diacylglycerol kinase (n-C14:0)
   1,2-Diacyl-sn-glycerol (ditetradecanoyl, n-C14:0) + ATP => ADP + H+ + 1,2-ditetradecanoyl-sn-glycerol 3-phosphate  (cytosol)

65. Diacylglycerol kinase (n-C16:1)
   1,2-Diacyl-sn-glycerol (dihexadec-9-enoyl, n-C16:1) + ATP => ADP + H+ + 1,2-dihexadec-9-enoyl-sn-glycerol 3-phosphate  (cytosol)

66. Glycerophosphodiester phosphodiesterase (Glycerophosphoglycerol), EC 3.1.4.46
   Glycerophosphoglycerol + H2O => Glycerol + Glycerol 3-phosphate + H+  (cytosol)
   Genes: WP_014801750.1 or WP_014804218.1

67. Glycerol-3-phosphate dehydrogenase (NAD), EC 1.1.1.94
   Glycerol 3-phosphate + NAD+ <=> Dihydroxyacetone phosphate + H+ + NADH  (cytosol)
   Genes: WP_014801387.1 or WP_014803913.1 or WP_014804410.1

68. Glycerol 3 phosphate dehydrogenase  menaquinone 7
   Glycerol 3-phosphate + Menaquinone 7 => Dihydroxyacetone phosphate + Menaquinol 7  (cytosol)
   Genes: WP_014801387.1

69. Lysophospholipase L2 (2-acylglycerophosphoethanolamine, n-C16:0), EC 3.1.1.5
   2-Acyl-sn-glycero-3-phosphoethanolamine (n-C16:0) + H2O => Sn-Glycero-3-phosphoethanolamine + H+ + Hexadecanoate (n-C16:0)  (cytosol)
   Genes: WP_014802374.1

70. Glycerophosphodiester phosphodiesterase (Glycerophosphoethanolamine), EC 3.1.4.46
   Sn-Glycero-3-phosphoethanolamine + H2O => Ethanolamine + Glycerol 3-phosphate + H+  (cytosol)
   Genes: WP_014801750.1 or WP_014804218.1

71. Lysophospholipase L2 (2-acylglycerophosphoethanolamine, n-C18:0), EC 3.1.1.5
   2-Acyl-sn-glycero-3-phosphoethanolamine (n-C18:0) + H2O => Sn-Glycero-3-phosphoethanolamine + H+ + Octadecanoate (n-C18:0)  (cytosol)
   Genes: WP_014802374.1

72. Phosphatidylglycerol phosphate phosphatase (periplasm, n-C14:0), EC 3.1.3.27
   H2O + Phosphatidylglycerophosphate (didodecanoyl, n-C12:0) => Phosphatidylglycerol (didodecanoyl, n-C12:0) + Phosphate  (periplasm)
   Genes: WP_053332077.1

73. Cardiolipin synthase (periplasmic, n-C12:0)
   2 Phosphatidylglycerol (didodecanoyl, n-C12:0) <=> Cardiolipin (tetradodecanoyl, n-C12:0) + Glycerol  (periplasm)
   Genes: WP_014805160.1

74. Cardiolipin hydrolase (periplasm, n-C12:0)
   Cardiolipin (tetradodecanoyl, n-C12:0) + H2O => H+ + 1,2-didodecanoyl-sn-glycerol 3-phosphate + Phosphatidylglycerol (didodecanoyl, n-C12:0)  (periplasm)

75. Phospholipase A2 (phosphatidate, n-C12:0) (periplasm), EC 3.1.1.4
   H2O + 1,2-didodecanoyl-sn-glycerol 3-phosphate => 1-dodecanoyl-sn-glycerol 3-phosphate + Dodecanoate (n-C12:0) + H+  (periplasm)

76. Lysophospholipase L1 (2-acylglycerophosphotidate, n-C12:0) (periplasm), EC 3.1.1.5
   1-dodecanoyl-sn-glycerol 3-phosphate + H2O => Dodecanoate (n-C12:0) + Glycerol 3-phosphate + H+  (periplasm)
   Genes: WP_014802154.1

77. Cardiolipin synthase (periplasmic, n-C14:0)
   2 Phosphatidylglycerol (ditetradecanoyl, n-C14:0) <=> Cardiolipin (tetratetradecanoyl, n-C14:0) + Glycerol  (periplasm)
   Genes: WP_014805160.1

78. Cardiolipin hydrolase (periplasm, n-C14:0)
   Cardiolipin (tetratetradecanoyl, n-C14:0) + H2O => H+ + 1,2-ditetradecanoyl-sn-glycerol 3-phosphate + Phosphatidylglycerol (ditetradecanoyl, n-C14:0)  (periplasm)

79. Phosphatidate phosphatase (periplasmic, n-C14:0)
   H2O + 1,2-ditetradecanoyl-sn-glycerol 3-phosphate => 1,2-Diacyl-sn-glycerol (ditetradecanoyl, n-C14:0) + Phosphate  (periplasm)

80. Phospholipase A2 (phosphatidate, n-C14:0) (periplasm), EC 3.1.1.4
   H2O + 1,2-ditetradecanoyl-sn-glycerol 3-phosphate => 1-tetradecanoyl-sn-glycerol 3-phosphate + H+ + Tetradecanoate (n-C14:0)  (periplasm)

81. Lysophospholipase L1 (2-acylglycerophosphotidate, n-C14:0) (periplasm), EC 3.1.1.5
   1-tetradecanoyl-sn-glycerol 3-phosphate + H2O => Glycerol 3-phosphate + H+ + Tetradecanoate (n-C14:0)  (periplasm)
   Genes: WP_014802154.1

82. Cardiolipin synthase (periplasmic, n-C14:1)
   2 Phosphatidylglycerol (ditetradec-7-enoyl, n-C14:1) <=> Cardiolipin (tetratetradec-7-enoyl, n-C14:1) + Glycerol  (periplasm)
   Genes: WP_014805160.1

83. Cardiolipin hydrolase (periplasm, n-C14:1)
   Cardiolipin (tetratetradec-7-enoyl, n-C14:1) + H2O => H+ + 1,2-ditetradec-7-enoyl-sn-glycerol 3-phosphate + Phosphatidylglycerol (ditetradec-7-enoyl, n-C14:1)  (periplasm)

84. Phospholipase A2 (phosphatidate, n-C14:1) (periplasm), EC 3.1.1.4
   H2O + 1,2-ditetradec-7-enoyl-sn-glycerol 3-phosphate => 1-tetradec-7-enoyl-sn-glycerol 3-phosphate + H+ + Tetradecenoate (n-C14:1)  (periplasm)

85. Lysophospholipase L1 (2-acylglycerophosphotidate, n-C14:1) (periplasm), EC 3.1.1.5
   1-tetradec-7-enoyl-sn-glycerol 3-phosphate + H2O => Glycerol 3-phosphate + H+ + Tetradecenoate (n-C14:1)  (periplasm)
   Genes: WP_014802154.1

86. Cardiolipin synthase (periplasmic, n-C16:0)
   2 Phosphatidylglycerol (dihexadecanoyl, n-C16:0) <=> Cardiolipin (tetrahexadecanoyl, n-C16:0) + Glycerol  (periplasm)
   Genes: WP_014805160.1

87. Cardiolipin hydrolase (periplasm, n-C16:0)
   Cardiolipin (tetrahexadecanoyl, n-C16:0) + H2O => H+ + 1,2-dihexadecanoyl-sn-glycerol 3-phosphate + Phosphatidylglycerol (dihexadecanoyl, n-C16:0)  (periplasm)

88. Phospholipase A2 (phosphatidate, n-C16:0) (periplasm), EC 3.1.1.4
   H2O + 1,2-dihexadecanoyl-sn-glycerol 3-phosphate => 1-hexadecanoyl-sn-glycerol 3-phosphate + H+ + Hexadecanoate (n-C16:0)  (periplasm)

89. Lysophospholipase L1 (2-acylglycerophosphotidate, n-C16:0) (periplasm), EC 3.1.1.5
   1-hexadecanoyl-sn-glycerol 3-phosphate + H2O => Glycerol 3-phosphate + H+ + Hexadecanoate (n-C16:0)  (periplasm)
   Genes: WP_014802154.1

90. Cardiolipin synthase (periplasmic, n-C16:1)
   2 Phosphatidylglycerol (dihexadec-9-enoyl, n-C16:1) <=> Cardiolipin (tetrahexadec-9-enoyl, n-C16:1) + Glycerol  (periplasm)
   Genes: WP_014805160.1

91. Cardiolipin hydrolase (periplasm, n-C16:1)
   Cardiolipin (tetrahexadec-9-enoyl, n-C16:1) + H2O => H+ + 1,2-dihexadec-9-enoyl-sn-glycerol 3-phosphate + Phosphatidylglycerol (dihexadec-9-enoyl, n-C16:1)  (periplasm)

92. Phosphatidate phosphatase (periplasmic, n-C16:1)
   H2O + 1,2-dihexadec-9-enoyl-sn-glycerol 3-phosphate => 1,2-Diacyl-sn-glycerol (dihexadec-9-enoyl, n-C16:1) + Phosphate  (periplasm)

93. Phospholipase A2 (phosphatidate, n-C16:1) (periplasm)
   H2O + 1,2-dihexadec-9-enoyl-sn-glycerol 3-phosphate => 1-hexadec-9-enoyl-sn-glycerol 3-phosphate + H+ + Hexadecenoate (n-C16:1)  (periplasm)

94. Lysophospholipase L1 (2-acylglycerophosphotidate, n-C16:1) (periplasm)
   1-hexadec-9-enoyl-sn-glycerol 3-phosphate + H2O => Glycerol 3-phosphate + H+ + Hexadecenoate (n-C16:1)  (periplasm)
   Genes: WP_014802154.1

95. Cardiolipin synthase (periplasmic, n-C18:0)
   2 Phosphatidylglycerol (dioctadecanoyl, n-C18:0) <=> Cardiolipin (tetraoctadecanoyl, n-C18:0) + Glycerol  (periplasm)
   Genes: WP_014805160.1

96. Cardiolipin hydrolase (periplasm, n-C18:0)
   Cardiolipin (tetraoctadecanoyl, n-C18:0) + H2O => H+ + 1,2-dioctadecanoyl-sn-glycerol 3-phosphate + Phosphatidylglycerol (dioctadecanoyl, n-C18:0)  (periplasm)

97. Phospholipase A2 (phosphatidate, n-C18:0) (periplasm), EC 3.1.1.4
   H2O + 1,2-dioctadecanoyl-sn-glycerol 3-phosphate => 1-octadecanoyl-sn-glycerol 3-phosphate + H+ + Octadecanoate (n-C18:0)  (periplasm)

98. Lysophospholipase L1 (2-acylglycerophosphotidate, n-C18:0) (periplasm), EC 3.1.1.5
   1-octadecanoyl-sn-glycerol 3-phosphate + H2O => Glycerol 3-phosphate + H+ + Octadecanoate (n-C18:0)  (periplasm)
   Genes: WP_014802154.1

99. Phospholipase A2 (phosphatidylglycerol, n-C18:0) (periplasm)
   H2O + Phosphatidylglycerol (dioctadecanoyl, n-C18:0) => 1-Acyl-sn-glycero-3-phosphoglycerol (n-C18:0) + H+ + Octadecanoate (n-C18:0)  (periplasm)

100. Lysophospholipase L1 (2-acylglycerophosphoglycerol, n-C18:0) (periplasm)
   1-Acyl-sn-glycero-3-phosphoglycerol (n-C18:0) + H2O => Glycerophosphoglycerol + H+ + Octadecanoate (n-C18:0)  (periplasm)
   Genes: WP_014802154.1

101. Cardiolipin synthase (periplasmic, n-C18:1)
   2 Phosphatidylglycerol (dioctadec-11-enoyl, n-C18:1) <=> Cardiolipin (tetraoctadec-11-enoyl, n-C18:1) + Glycerol  (periplasm)
   Genes: WP_014805160.1

102. Cardiolipin hydrolase (periplasm, n-C18:1)
   Cardiolipin (tetraoctadec-11-enoyl, n-C18:1) + H2O => H+ + 1,2-dioctadec-11-enoyl-sn-glycerol 3-phosphate + Phosphatidylglycerol (dioctadec-11-enoyl, n-C18:1)  (periplasm)

103. Phospholipase A2 (phosphatidate, n-C18:1) (periplasm)
   H2O + 1,2-dioctadec-11-enoyl-sn-glycerol 3-phosphate => 1-octadec-11-enoyl-sn-glycerol 3-phosphate + H+ + Octadecenoate (n-C18:1)  (periplasm)

104. Lysophospholipase L1 (2-acylglycerophosphotidate, n-C18:1) (periplasm)
   1-octadec-11-enoyl-sn-glycerol 3-phosphate + H2O => Glycerol 3-phosphate + H+ + Octadecenoate (n-C18:1)  (periplasm)
   Genes: WP_014802154.1

105. Phosphatidylglycerol phosphate phosphatase (periplasm, n-C14:0)
   H2O + Phosphatidylglycerophosphate (ditetradecanoyl, n-C14:0) => Phosphatidylglycerol (ditetradecanoyl, n-C14:0) + Phosphate  (periplasm)
   Genes: WP_053332077.1

106. Phosphatidylglycerol phosphate phosphatase (periplasm, n-C14:1)
   H2O + Phosphatidylglycerophosphate (ditetradec-7-enoyl, n-C14:1) => Phosphatidylglycerol (ditetradec-7-enoyl, n-C14:1) + Phosphate  (periplasm)
   Genes: WP_053332077.1

107. Phosphatidylglycerol phosphate phosphatase (periplasm, n-C16:0), EC 3.1.3.27
   H2O + Phosphatidylglycerophosphate (dihexadecanoyl, n-C16:0) => Phosphatidylglycerol (dihexadecanoyl, n-C16:0) + Phosphate  (periplasm)
   Genes: WP_053332077.1

108. Phosphatidylglycerol phosphate phosphatase (periplasm, n-C16:1), EC 3.1.3.27
   H2O + Phosphatidylglycerophosphate (dihexadec-9-enoyl, n-C16:1) => Phosphatidylglycerol (dihexadec-9-enoyl, n-C16:1) + Phosphate  (periplasm)
   Genes: WP_053332077.1

109. Phosphatidylglycerol phosphate phosphatase (periplasm, n-C18:0), EC 3.1.3.27
   H2O + Phosphatidylglycerophosphate (dioctadecanoyl, n-C18:0) => Phosphatidylglycerol (dioctadecanoyl, n-C18:0) + Phosphate  (periplasm)
   Genes: WP_053332077.1

110. Phosphatidylglycerol phosphate phosphatase (periplasm, n-C18:1), EC 3.1.3.27
   H2O + Phosphatidylglycerophosphate (dioctadec-11-enoyl, n-C18:1) => Phosphatidylglycerol (dioctadec-11-enoyl, n-C18:1) + Phosphate  (periplasm)
   Genes: WP_053332077.1

111. Phospholipase A1 (phosphatidylethanolamine, n-C18:0) (periplasm), EC 3.1.1.32
   H2O + Phosphatidylethanolamine (dioctadecanoyl, n-C18:0) => 2-Acyl-sn-glycero-3-phosphoethanolamine (n-C18:0) + H+ + Octadecanoate (n-C18:0)  (periplasm)

112. Phospholipase A2 (phosphatidylethanolamine, n-C12:0) (periplasm)
   H2O + Phosphatidylethanolamine (didodecanoyl, n-C12:0) => 1-Acyl-sn-glycero-3-phosphoethanolamine (n-C12:0) + Dodecanoate (n-C12:0) + H+  (periplasm)

113. Lysophospholipase L1 (2-acylglycerophosphoethanolamine, n-C12:0) (periplasm)
   1-Acyl-sn-glycero-3-phosphoethanolamine (n-C12:0) + H2O => Dodecanoate (n-C12:0) + Sn-Glycero-3-phosphoethanolamine + H+  (periplasm)
   Genes: WP_014802154.1

114. Phospholipase A2 (phosphatidylethanolamine, n-C14:0) (periplasm)
   H2O + Phosphatidylethanolamine (ditetradecanoyl, n-C14:0) => 1-Acyl-sn-glycero-3-phosphoethanolamine (n-C14:0) + H+ + Tetradecanoate (n-C14:0)  (periplasm)

115. Lysophospholipase L1 (2-acylglycerophosphoethanolamine, n-C14:0) (periplasm)
   1-Acyl-sn-glycero-3-phosphoethanolamine (n-C14:0) + H2O => Sn-Glycero-3-phosphoethanolamine + H+ + Tetradecanoate (n-C14:0)  (periplasm)
   Genes: WP_014802154.1

116. Phospholipase A2 (phosphatidylethanolamine, n-C14:1) (periplasm)
   H2O + Phosphatidylethanolamine (ditetradec-7-enoyl, n-C14:1) => 1-Acyl-sn-glycero-3-phosphoethanolamine (n-C14:1) + H+ + Tetradecenoate (n-C14:1)  (periplasm)

117. Lysophospholipase L1 (2-acylglycerophosphoethanolamine, n-C14:1) (periplasm)
   1-Acyl-sn-glycero-3-phosphoethanolamine (n-C14:1) + H2O => Sn-Glycero-3-phosphoethanolamine + H+ + Tetradecenoate (n-C14:1)  (periplasm)
   Genes: WP_014802154.1

118. Phospholipase A2 (phosphatidylethanolamine, n-C16:0) (periplasm)
   H2O + Phosphatidylethanolamine (dihexadecanoyl, n-C16:0) => 1-Acyl-sn-glycero-3-phosphoethanolamine (n-C16:0) + H+ + Hexadecanoate (n-C16:0)  (periplasm)

119. Lysophospholipase L1 (2-acylglycerophosphoethanolamine, n-C16:0) (periplasm)
   1-Acyl-sn-glycero-3-phosphoethanolamine (n-C16:0) + H2O => Sn-Glycero-3-phosphoethanolamine + H+ + Hexadecanoate (n-C16:0)  (periplasm)
   Genes: WP_014802154.1

120. Phospholipase A2 (phosphatidylethanolamine, n-C16:1) (periplasm)
   H2O + Phosphatidylethanolamine (dihexadec-9enoyl, n-C16:1) => 1-Acyl-sn-glycero-3-phosphoethanolamine (n-C16:1) + H+ + Hexadecenoate (n-C16:1)  (periplasm)

121. Lysophospholipase L1 (2-acylglycerophosphoethanolamine, n-C16:1) (periplasm)
   1-Acyl-sn-glycero-3-phosphoethanolamine (n-C16:1) + H2O => Sn-Glycero-3-phosphoethanolamine + H+ + Hexadecenoate (n-C16:1)  (periplasm)
   Genes: WP_014802154.1

122. Phospholipase A2 (phosphatidylethanolamine, n-C18:1) (periplasm)
   H2O + Phosphatidylethanolamine (dioctadec-11-enoyl, n-C18:1) => 1-Acyl-sn-glycero-3-phosphoethanolamine (n-C18:1) + H+ + Octadecenoate (n-C18:1)  (periplasm)

123. Lysophospholipase L1 (2-acylglycerophosphoethanolamine, n-C18:1) (periplasm)
   1-Acyl-sn-glycero-3-phosphoethanolamine (n-C18:1) + H2O => Sn-Glycero-3-phosphoethanolamine + H+ + Octadecenoate (n-C18:1)  (periplasm)
   Genes: WP_014802154.1

Subsystem: Glycerophospholipid metabolism